# Carbohydrate metabolism > plastidial glycolysis > phosphoglycerate kinase

Organism: Carica papaya
Source: MapMan bin assignment (PLAZA 5.0)

Genes assigned to this bin (1):
- Cpa.g.sc2044.1

Identifier: 3.12.5
Parent bin: Carbohydrate metabolism > plastidial glycolysis
